Pyridoxal 5'-phosphate salvage in Algoriphagus chordae

Class: Cofactor metabolism. Proteins placed by automatic annotation (unreviewed entries).

Sub-pathway: pyridoxal 5'-phosphate from pyridoxine 5'-phosphate
Step 1 of 1: pyridoxal 5'-phosphate synthase (EC 1.4.3.5). Genes: pdxH (LV85_04379, A0A2W7QBQ4)
  pyridoxine 5'-phosphate + O2 = pyridoxal 5'-phosphate + H2O2 [RHEA:15149]
  pyridoxamine 5'-phosphate + O2 + H2O = pyridoxal 5'-phosphate + H2O2 + NH4(+) [RHEA:15817]
